Organism: Solanum lycopersicum
Source: MapMan bin assignment (MapMan store resource 539)

Genes assigned to this bin (9):
- LOC101247408 (C2-domain ABA-related family protein)
- LOC101251949 (protein C2-DOMAIN ABA-RELATED 1)
- LOC101252250 (protein C2-DOMAIN ABA-RELATED 2-like)
- LOC101255351 (protein C2-DOMAIN ABA-RELATED 3)
- LOC101256368 (C2-domain ABA-related family protein)
- LOC104644270 (C2-domain ABA-related family protein)
- Solyc04g007800
- Solyc06g053390
- Solyc06g068940

MapMan bin: Phytohormone action > abscisic acid > perception and signalling > receptor activities > recruitment factor (CAR)
Identifier: 11.1.2.1.2
Parent bin: Phytohormone action > abscisic acid > perception and signalling > receptor activities
